MapMan bin: Cell cycle > interphase > G1 phase > DP transcription factor
Species: Ostreococcus lucimarinus
Database: MapMan bin assignment (Mercator4 X4, Ensembl Plants 39)
Identifier: 13.2.1.3
Parent bin: Cell cycle > interphase > G1 phase

Genes assigned to this bin (1):
- OSTLU_38105 (predicted protein)
